PCNA-Dependent Long Patch Base Excision Repair

Organism: Caenorhabditis elegans
Source: Reactome R-CEL-5651801

Inferred computationally, by protein orthology, from the curated human pathway; names of forms and residue numbers follow that pathway's proteins.

Part of: Resolution of AP sites via the multiple-nucleotide patch replacement pathway

References, PMID: 10460157, 9214649, 11250913, 11601988, 10559261, 12200445, 9780000

Steps, following the curated links (steps without a link are placed after those that make their inputs):

Reaction 1: LIG1 binds APEX1 and PCNA at SSB
Equation: LIG1 (lig-1) + APEX1:PCNA:POLD,POLE:RPA:RFC:SSB(3'poly-dNMP)-dsDNA → LIG1:APEX1:PCNA:POLD,POLE:RPA:RFC:SSB:(3'poly-dNMP)-dsDNA
Location: nucleoplasm
Where:
  APEX1:PCNA:POLD,POLE:RPA:RFC:SSB(3'poly-dNMP)-dsDNA = complex of Ghost homologue of SSB(3'poly-dNMP)-dsDNA, PCNA:POLD,POLE:RPA:RFC, APEX1 (exo-3)
  PCNA:POLD,POLE:RPA:RFC = complex of PCNA homotrimer, RFC Heteropentamer, POLD,POLE, RPA heterotrimer
  PCNA homotrimer = complex of 3 pcn-1
  RFC Heteropentamer = complex of rfc-3, rfc-1, RFC4 (rfc-4), rfc-2, RFC5 (F44B9.8)
  POLD,POLE = any of DNA Polymerase delta tetramer, DNA polymerase epsilon
  DNA Polymerase delta tetramer = complex of POLD1 (pold-1), POLD3 (R04F11.3), POLD2 (pold-2), Ghost homologue of POLD4
  DNA polymerase epsilon = complex of pole-2, pole-3, pole-1, pole-4
  RPA heterotrimer = complex of Ghost homologue of RPA1, Ghost homologue of RPA3, rpa-2
  LIG1:APEX1:PCNA:POLD,POLE:RPA:RFC:SSB:(3'poly-dNMP)-dsDNA = complex of LIG1 (lig-1), APEX1:PCNA:POLD,POLE:RPA:RFC:SSB(3'poly-dNMP)-dsDNA
References, PMID: 22952233, 19223468, 10959839, 9649448
Next: step 2

Reaction 2: LIG1 bound to APEX1 and PCNA ligates SSB
Equation: LIG1:APEX1:PCNA:POLD,POLE:RPA:RFC:SSB:(3'poly-dNMP)-dsDNA → LIG1:APEX1:PCNA:POLD,POLE:RPA:RFC:dsDNA
Location: nucleoplasm
Catalysed by: LIG1:APEX1:PCNA:POLD,POLE:RPA:RFC:SSB:(3'poly-dNMP)-dsDNA, DNA ligase activity (active unit: LIG1 (lig-1)) (EC 6.5.1)
Where:
  LIG1:APEX1:PCNA:POLD,POLE:RPA:RFC:dsDNA = complex of Ghost homologue of dsDNA, LIG1 (lig-1), PCNA:POLD,POLE:RPA:RFC, APEX1 (exo-3)
References, PMID: 9214649, 16464020, 12200445, 11698410

Reaction 3: POLD,POLE-mediated DNA strand displacement synthesis
Equation: 10 dNTP + APEX1:FEN1:PCNA:POLD,POLE:RPA:RFC:SSB(3'dNMP-displaced 5'ddRP)-dsDNA → APEX1:FEN1:PCNA:POLD,POLE:RPA:RFC:SSB(3'poly-dNMP-displaced 5'ddRP flap)-dsDNA + 10 PPi
Location: nucleoplasm
Catalysed by: APEX1:FEN1:PCNA:POLD,POLE:RPA:RFC:SSB(3'dNMP-displaced 5'ddRP)-dsDNA, DNA-directed DNA polymerase activity (active unit: POLD,POLE) (EC 2.7.7.7)
Where:
  dNTP = 2'-deoxyribonucleoside triphosphate
  APEX1:FEN1:PCNA:POLD,POLE:RPA:RFC:SSB(3'dNMP-displaced 5'ddRP)-dsDNA = complex of FEN1 (crn-1), Ghost homologue of SSB(3'dNMP-displaced 5'ddRP)-dsDNA, PCNA:POLD,POLE:RPA:RFC, APEX1 (exo-3)
  APEX1:FEN1:PCNA:POLD,POLE:RPA:RFC:SSB(3'poly-dNMP-displaced 5'ddRP flap)-dsDNA = complex of FEN1 (crn-1), Ghost homologue of SSB(3'poly-dNMP-displaced 5'ddRP-FLAP)-dsDNA, PCNA:POLD,POLE:RPA:RFC, APEX1 (exo-3)
References, PMID: 10460157, 9214649, 11250913, 12200445, 9780000

Participating genes (17): F44B9.8, R04F11.3, crn-1, exo-3, lig-1, pcn-1, pold-1, pold-2, pole-1, pole-2, pole-3, pole-4, rfc-1, rfc-2, rfc-3, rfc-4, rpa-2